Gut microbiome atlas model msp_0456: Penicillin and cephalosporin biosynthesis
Organism: unclassified Gemmiger (metagenomic species pangenome msp_0456)
3 reactions.
The model file names no subsystems; reactions are grouped by the subsystem or pathway that their identifiers have in BiGG, VMH, KEGG or MetaCyc, so a group may be only a fragment of its pathway.

reaction | equation | compartment | EC | gene rule | PMID
Cephalosporin-C acetylhdrolase | H2O + Cephalosporin C => Acetate + H+ + Deacetylcephalosporin C | cytosol | 3.1.1.41 | - | -
cephalosporin C:oxygen oxidoreductase (deaminating) | H2O + O2 + Cephalosporin C => NH3 + H2O2 + 7-(5-Carboxyl-5-oxopentanyl)aminocephalosporinate | cytosol | 1.4.3.3 | - | -
Penicillin hydrolase | H2O + Penam => H+ + Penicilloic acid | cytosol | 3.5.2.6 | - | -